Organism: Streptomyces violaceusniger Tu 4113. Proteins placed by automatic annotation (unreviewed entries).

Sub-pathway: N(2)-acetyl-L-ornithine from L-glutamate
Step 1 of 4: amino-acid N-acetyltransferase (EC 2.3.1.1); glutamate N-acetyltransferase (EC 2.3.1.35). Genes: argJ (Strvi_2947, G2PD18)
  L-glutamate + acetyl-CoA = N-acetyl-L-glutamate + CoA + H(+) [RHEA:24292]
  N(2)-acetyl-L-ornithine + L-glutamate = N-acetyl-L-glutamate + L-ornithine [RHEA:15349]
Step 2 of 4: acetylglutamate kinase (EC 2.7.2.8). Genes: argB (Strvi_2948, G2PDP5)
  N-acetyl-L-glutamate + ATP = N-acetyl-L-glutamyl 5-phosphate + ADP [RHEA:14629]
Step 3 of 4: N-acetyl-gamma-glutamyl-phosphate reductase (EC 1.2.1.38). Genes: argC (Strvi_2946, G2PD17)
  N-acetyl-L-glutamate 5-semialdehyde + phosphate + NADP(+) = N-acetyl-L-glutamyl 5-phosphate + NADPH + H(+) [RHEA:21588]
Step 4 of 4: acetylornithine transaminase (EC 2.6.1.11). Genes: argD (Strvi_2949, G2PDP6)
  N(2)-acetyl-L-ornithine + 2-oxoglutarate = N-acetyl-L-glutamate 5-semialdehyde + L-glutamate [RHEA:18049]

Sub-pathway: carbamoyl phosphate from bicarbonate
Step 1 of 1: carbamoyl-phosphate synthase (glutamine-hydrolyzing) (EC 6.3.5.5). Genes: carA (Strvi_3066, G2P337)
  hydrogencarbonate + L-glutamine + 2 ATP + H2O = carbamoyl phosphate + L-glutamate + 2 ADP + phosphate + 2 H(+) [RHEA:18633]
  L-glutamine + H2O = L-glutamate + NH4(+) [RHEA:15889]
Step 1 of 1: carbamoyl-phosphate synthase (glutamine-hydrolyzing) (EC 6.3.5.5); carbamoyl-phosphate synthase (ammonia) (EC 6.3.4.16). Genes: carB (Strvi_3067, G2P338)
  hydrogencarbonate + L-glutamine + 2 ATP + H2O = carbamoyl phosphate + L-glutamate + 2 ADP + phosphate + 2 H(+) [RHEA:18633]
  hydrogencarbonate + NH4(+) + 2 ATP = carbamoyl phosphate + 2 ADP + phosphate + 2 H(+) [RHEA:18029]

Sub-pathway: L-arginine from L-ornithine and carbamoyl phosphate
Step 2 of 3: argininosuccinate synthase (EC 6.3.4.5). Genes: argG (Strvi_5441, G2P436), argG (Strvi_2961, G2PDQ8)
  L-citrulline + L-aspartate + ATP = 2-(N(omega)-L-arginino)succinate + AMP + diphosphate + H(+) [RHEA:10932]
Step 3 of 3: argininosuccinate lyase (EC 4.3.2.1). Genes: argH (Strvi_2962, G2PDQ9)
  2-(N(omega)-L-arginino)succinate = fumarate + L-arginine [RHEA:24020]

Not placed at a step:
Other members. Genes: argR (Strvi_2950, G2PDP7)

Pathway: L-arginine biosynthesis (amino-acid biosynthesis) in Streptomyces violaceusniger Tu 4113.
